superpathway of pyrimidine deoxyribonucleoside salvage

Organism: Rosa chinensis
Source: RchinensisCyc enzyme list, placed on PMN pathways by enzyme name (computationally predicted pathway/genome database)

Identifier: PWY-7200
Pathway class: Pyrimidine Nucleotide Salvage
Sub-pathways: pyrimidine deoxyribonucleosides salvage; pyrimidine deoxyribonucleotide phosphorylation
Evidence in the reference record: computational

Summary (from the reference record of this pathway):
General Background Deoxyribonucleotides are synthesised de novo at the diphosphate level through reduction of the 2’-hydroxyl group of the corresponding ribonucleotides (see pyrimidine deoxyribonucleotides de novo biosynthesis I). This reduction is mediated by the key enzyme ribonucleoside-diphosphate reductase. The de novo synthesis of ribonucleotides is very expensive, and organisms have adapted to salvage potential precursors from their environment. Since nucleotides can not be imported into the cell due to the negative charge of the phosphate groups, salvage is limited to free bases and nucleosides. Salvage is very important for many types of organisms and cells. It has been shown that in quiescent or terminally differentiated mammalian cells, resting in the G0 phase, ribonucleotide reductase is not produced due to a block during transcription and the cells rely on salvage for deoxyribonucleotides for DNA repair [PMID 3044582, 1696835]. Similarly, the salvage pathway is the sole provider of deoxyribonucleotides to be used in DNA repair or mitochondrial DNA replication in G1 cells. Studies with the plant Arabidopsis thaliana showed that uracil salvage is necessary for early development [PMID 19563437] and that uridine salvage plays a crucial role in photoassimilate allocation and partioning [PMID 21828290]. The deoxyribonucleosides enter through the cell membrane by facilitated diffusion via a low affinity, high capacity, non-concentrative nucleoside carrier protein with a wide specificity, possessed by almost all animal cells [PMID 3048401]. The next step in the salvage pathway is the phosphorylation of the nucleosides to monophosphates. Once phosphorylation occurs, the nucleotides are trapped intracellularly due to their negative charge. About This Pathway Deoxyribonucleoside kinases salvage deoxyribonucleosides by phosphorylating them at the 5' position. The key enzymes in the salvage of pyrimidine deoxyribonucleosides are thymidine kinase (EC 2.7.1.21), (which also phosphorylates deoxyuridine) and deoxycytidine kinase (EC 2.7.1.74). This salvage pathway is well characterized in bacteria [PMID 402352], mammals [PMID 7494863], and plants [PMID 22897443]. Mammalian cells contain both of these kinases. In humans deoxycytidine kinase is encoded by the DCK gene, while two isozymes, encoded by TK1 and TK2, catalyze thymidine kinase activity [PMID 6281270, 8380161]. Arabidopsis thaliana posseses two thymidine kinase genes (TK1a and TK1b), and a broad substrate range deoxynucleoside kinase encoded by a single DNK gene that can phosphorylate both 2'-deoxyuridine and 2'-deoxycytidine [PMID 22897443]. Most eubacteria also employ this salvage pathway. However, some organisms, including Escherichia coli and Salmonella enterica enterica serovar Typhi, lack the enzyme that phosphorylates deoxycytidine. The yeast Saccharomyces cerevisiae does not have any deoxyribonucleoside kinases, and thus does not possess this pathway. In addition to these two kinases, the pathway also shows how 2'-deoxycytidine can be salvaged for the synthesis of deoxythymidine nucleotides. This is enabled by deamination to 2'-deoxyuridine, followed by phosphorylation by thymidine kinase to form dUMP. The latter can be converted directly to dTMP by the action of thymidylate synthase (EC 2.1.1.45). Once formed, the monophosphates are phosphorylated further to form the triphosphates that are required for DNA synthesis. dTMP is phosphorylated to the diphosphate form by a specific dTMP kinase (EC 2.7.4.9), while dCMP is phosphorylated in eukaryotes by the bifunctional UMP/CMP kinase (EC 2.7.4.14) and in prokaryotes by a dedicated (d)CMP kinase (EC 2.7.4.25). Both diphosphates, dUDP and dCDP, are phosphorylated to the triphosphate forms by the broad-substrate range nucleoside-diphosphate kinase (EC 2.7.4.6).

Reactions in order:
[pyrimidine deoxyribonucleosides salvage]
1. H+ + H2O + 2'-deoxycytidine => 2'-deoxyuridine + ammonium (EC 3.5.4.5; CYTIDEAM-RXN)
   enzyme: deoxycytidine deaminase, encoded by RcHm_v2.0_Chr2g0093131, RcHm_v2.0_Chr4g0396261
2. 2'-deoxyuridine + ATP => H+ + dUMP + ADP (EC 2.7.1.145, 2.7.1.21; DURIDKI-RXN)
   no enzyme is linked to this step in the database
3. a 5,10-methylenetetrahydrofolate + dUMP => dTMP + a 7,8-dihydrofolate (EC 2.1.1.45; THYMIDYLATESYN-RXN)
   enzyme: thymidylate synthase, encoded by RcHm_v2.0_Chr6g0265641
4. thymidine + ATP => H+ + dTMP + ADP (EC 2.7.1.145, 2.7.1.21; THYKI-RXN)
   enzyme: thymidine kinase, encoded by RcHm_v2.0_Chr5g0000951, RcHm_v2.0_Chr4g0419321, RcHm_v2.0_Chr4g0419411, RcHm_v2.0_Chr4g0419481, RcHm_v2.0_Chr4g0419491, RcHm_v2.0_Chr4g0419571, RcHm_v2.0_Chr2g0156811
5. 2'-deoxycytidine + a nucleoside triphosphate => dCMP + a nucleoside diphosphate + H+ (EC 2.7.1.74; DEOXYCYTIDINE-KINASE-RXN)
   enzyme: 2'-deoxycytidine kinase, encoded by RcHm_v2.0_Chr7g0228851
   follows step 1
[pyrimidine deoxyribonucleotide phosphorylation]
6. ATP + dCMP => ADP + dCDP (EC 2.7.4.25, 2.7.4.14, 2.7.4.13; RXN-7913)
   no enzyme is linked to this step in the database
7. ATP + dCDP => ADP + dCTP (EC 2.7.4.6; DCDPKIN-RXN)
   no enzyme is linked to this step in the database
8. ATP + dTMP => ADP + dTDP (EC 2.7.4.12, 2.7.4.13, 2.7.4.9; DTMPKI-RXN)
   enzyme: dTMP kinase, encoded by RcHm_v2.0_Chr2g0174641, RcHm_v2.0_Chr4g0426331
9. ATP + dTDP => ADP + dTTP (EC 2.7.4.6; DTDPKIN-RXN)
   no enzyme is linked to this step in the database

Genes (13): RcHm_v2.0_Chr2g0093131, RcHm_v2.0_Chr4g0396261, RcHm_v2.0_Chr6g0265641, RcHm_v2.0_Chr5g0000951, RcHm_v2.0_Chr4g0419321, RcHm_v2.0_Chr4g0419411, RcHm_v2.0_Chr4g0419481, RcHm_v2.0_Chr4g0419491, RcHm_v2.0_Chr4g0419571, RcHm_v2.0_Chr2g0156811, RcHm_v2.0_Chr7g0228851, RcHm_v2.0_Chr2g0174641, RcHm_v2.0_Chr4g0426331
